Organism: Psophia crepitans. Proteins placed by automatic annotation (unreviewed entries).

Member: diacylglycerol kinase (ATP) (EC 2.7.1.107). Genes: Dgkd (PSOCRE_R11811, A0A7K9WXN0), Dgkh (PSOCRE_R13734, A0A7K9X9P2)
  a 1,2-diacyl-sn-glycerol + ATP = a 1,2-diacyl-sn-glycero-3-phosphate + ADP + H(+) [RHEA:10272]
  1,2-di-(9Z-octadecenoyl)-sn-glycerol + ATP = 1,2-di-(9Z-octadecenoyl)-sn-glycero-3-phosphate + ADP + H(+) [RHEA:40327]
Member: diacylglycerol kinase (ATP) (EC 2.7.1.107); alkylglycerol kinase (EC 2.7.1.93). Genes: Dgkz (PSOCRE_R13185, A0A7K9XY33)
  a 1,2-diacyl-sn-glycerol + ATP = a 1,2-diacyl-sn-glycero-3-phosphate + ADP + H(+) [RHEA:10272]
  1,2-di-(9Z-octadecenoyl)-sn-glycerol + ATP = 1,2-di-(9Z-octadecenoyl)-sn-glycero-3-phosphate + ADP + H(+) [RHEA:40327]
  1-octadecanoyl-2-(5Z,8Z,11Z,14Z-eicosatetraenoyl)-sn-glycerol + ATP = 1-octadecanoyl-2-(5Z,8Z,11Z,14Z-eicosatetraenoyl)-sn-glycero-3-phosphate + ADP + H(+) [RHEA:40323]
  1,2-didecanoyl-sn-glycerol + ATP = 1,2-didecanoyl-sn-glycero-3-phosphate + ADP + H(+) [RHEA:43428]
  1-O-alkyl-2-acyl-sn-glycerol + ATP = 1-O-alkyl-2-acyl-sn-glycero-3-phosphate + ADP + H(+) [RHEA:44072]
  1-O-hexadecyl-2-acetyl-sn-glycerol + ATP = 1-O-hexadecyl-2-acetyl-sn-glycero-3-phosphate + ADP + H(+) [RHEA:41676]
  1-O-hexadecyl-sn-glycerol + ATP = 1-O-hexadecyl-sn-glycero-3-phosphate + ADP + H(+) [RHEA:41672]
  a 1-O-alkyl-sn-glycerol + ATP = a 1-O-alkyl-sn-glycero-3-phosphate + ADP + H(+) [RHEA:16937]
  1-O-hexadecyl-2-(5Z,8Z,11Z,14Z-eicosatetraenoyl)-sn-glycerol + ATP = 1-O-hexadecyl-2-(5Z,8Z,11Z,14Z-eicosatetraenoyl)-sn-glycero-3-phosphate + ADP + H(+) [RHEA:40403]
  1-hexadecanoyl-2-(9Z-octadecenoyl)-sn-glycerol + ATP = 1-hexadecanoyl-2-(9Z-octadecenoyl)-sn-glycero-3-phosphate + ADP + H(+) [RHEA:43416]
  1-O-hexadecyl-2-(9Z-octadecenoyl)-sn-glycerol + ATP = 1-O-hexadecyl-2-(9Z-octadecenoyl)-sn-glycero-3-phosphate + ADP + H(+) [RHEA:40407]
  1,2-di-(5Z,8Z,11Z,14Z)-eicosatetraenoyl-sn-glycerol + ATP = 1,2-di-(5Z,8Z,11Z,14Z)-eicosatetraenoyl-sn-glycero-3-phosphate + ADP + H(+) [RHEA:40351]
  1-hexadecanoyl-2-(5Z,8Z,11Z,14Z-eicosatetraenoyl)-sn-glycerol + ATP = 1-hexadecanoyl-2-(5Z,8Z,11Z,14Z-eicosatetraenoyl)-sn-glycero-3-phosphate + ADP + H(+) [RHEA:40335]
  1-eicosanoyl-2-(5Z,8Z,11Z,14Z)-eicosatetraenoyl-sn-glycerol + ATP = 1-eicosanoyl-2-(5Z,8Z,11Z,14Z)-eicosatetraenoyl-sn-glycero-3-phosphate + ADP + H(+) [RHEA:40331]
  1-octadecanoyl-2-(9Z-octadecenoyl)-sn-glycerol + ATP = 1-octadecanoyl-2-(9Z-octadecenoyl)-sn-glycero-3-phosphate + ADP + H(+) [RHEA:43424]
  1-(9Z-octadecenoyl)-2-hexadecanoyl-sn-glycerol + ATP = 1-(9Z)-octadecenoyl-2-hexadecanoyl-sn-glycero-3-phosphate + ADP + H(+) [RHEA:43420]
  1,2-ditetradecanoyl-sn-glycerol + ATP = 1,2-ditetradecanoyl-sn-glycero-3-phosphate + ADP + H(+) [RHEA:43444]
  1-octadecanoyl-2-(4Z,7Z,10Z,13Z,16Z,19Z-docosahexaenoyl)-sn-glycerol + ATP = 1-octadecanoyl-2-(4Z,7Z,10Z,13Z,16Z,19Z-docosahexaenoyl)-sn-glycero-3-phosphate + ADP + H(+) [RHEA:40359]
Member: diacylglycerol kinase (ATP) (EC 2.7.1.107). Genes: Dgke (PSOCRE_R13155, A0A7K9X348)
  a 1,2-diacyl-sn-glycerol + ATP = a 1,2-diacyl-sn-glycero-3-phosphate + ADP + H(+) [RHEA:10272]
  1,2-di-(9Z-octadecenoyl)-sn-glycerol + ATP = 1,2-di-(9Z-octadecenoyl)-sn-glycero-3-phosphate + ADP + H(+) [RHEA:40327]
  1-octadecanoyl-2-(9Z,12Z)-octadecadienoyl-sn-glycerol + ATP = 1-octadecanoyl-2-(9Z,12Z-octadecadienoyl)-sn-glycero-3-phosphate + ADP + H(+) [RHEA:40339]
  1-eicosanoyl-2-(5Z,8Z,11Z,14Z)-eicosatetraenoyl-sn-glycerol + ATP = 1-eicosanoyl-2-(5Z,8Z,11Z,14Z)-eicosatetraenoyl-sn-glycero-3-phosphate + ADP + H(+) [RHEA:40331]
  1-hexadecanoyl-2-(5Z,8Z,11Z,14Z-eicosatetraenoyl)-sn-glycerol + ATP = 1-hexadecanoyl-2-(5Z,8Z,11Z,14Z-eicosatetraenoyl)-sn-glycero-3-phosphate + ADP + H(+) [RHEA:40335]
  1,2-di-(5Z,8Z,11Z,14Z)-eicosatetraenoyl-sn-glycerol + ATP = 1,2-di-(5Z,8Z,11Z,14Z)-eicosatetraenoyl-sn-glycero-3-phosphate + ADP + H(+) [RHEA:40351]
  1,2-di-(9Z,12Z-octadecadienoyl)-sn-glycerol + ATP = 1,2-di-(9Z,12Z-octadecadienoyl)-sn-glycero-3-phosphate + ADP + H(+) [RHEA:40355]
Member: diacylglycerol kinase (ATP) (EC 2.7.1.107); ceramide kinase (EC 2.7.1.138); acylglycerol kinase (EC 2.7.1.94). Genes: Agk (PSOCRE_R06819, A0A7K9XSZ5)
  a 1,2-diacyl-sn-glycerol + ATP = a 1,2-diacyl-sn-glycero-3-phosphate + ADP + H(+) [RHEA:10272]
  1,2-di-(9Z-octadecenoyl)-sn-glycerol + ATP = 1,2-di-(9Z-octadecenoyl)-sn-glycero-3-phosphate + ADP + H(+) [RHEA:40327]
  1-hexadecanoyl-sn-glycerol + ATP = 1-hexadecanoyl-sn-glycero-3-phosphate + ADP + H(+) [RHEA:43308]
  N-(hexanoyl)sphing-4-enine + ATP = N-hexanoylsphing-4-enine 1-phosphate + ADP + H(+) [RHEA:43312]
  2-(5Z,8Z,11Z,14Z-eicosatetraenoyl)-glycerol + ATP = 2-(5Z,8Z,11Z,14Z-eicosatetraenoyl)-sn-glycero-3-phosphate + ADP + H(+) [RHEA:43316]
  1-(9Z-octadecenoyl)-sn-glycerol + ATP = 1-(9Z-octadecenoyl)-sn-glycero-3-phosphate + ADP + H(+) [RHEA:41079]
  an N-acylsphing-4-enine + ATP = an N-acylsphing-4-enine 1-phosphate + ADP + H(+) [RHEA:17929]
  a monoacylglycerol + ATP = a monoacyl-sn-glycero-3-phosphate + ADP + H(+) [RHEA:19293]
  a 1-acyl-sn-glycerol + ATP = a 1-acyl-sn-glycero-3-phosphate + ADP + H(+) [RHEA:33747]
  1-(5Z,8Z,11Z,14Z-eicosatetraenoyl)-sn-glycerol + ATP = 1-(5Z,8Z,11Z,14Z-eicosatetraenoyl)-sn-glycero-3-phosphate + ADP + H(+) [RHEA:43328]
  a 2-acylglycerol + ATP = a 2-acyl-sn-glycerol 3-phosphate + ADP + H(+) [RHEA:39847]
Member: diacylglycerol kinase (ATP) (EC 2.7.1.107). Genes: Dgki (PSOCRE_R01041, A0A7K9XPD3)
  1,2-di-(9Z-octadecenoyl)-sn-glycerol + ATP = 1,2-di-(9Z-octadecenoyl)-sn-glycero-3-phosphate + ADP + H(+) [RHEA:40327]
  a 1,2-diacyl-sn-glycerol + ATP = a 1,2-diacyl-sn-glycero-3-phosphate + ADP + H(+) [RHEA:10272]
  1-octadecanoyl-2-(5Z,8Z,11Z,14Z-eicosatetraenoyl)-sn-glycerol + ATP = 1-octadecanoyl-2-(5Z,8Z,11Z,14Z-eicosatetraenoyl)-sn-glycero-3-phosphate + ADP + H(+) [RHEA:40323]
Member: diacylglycerol kinase (ATP) (EC 2.7.1.107); alkylglycerol kinase (EC 2.7.1.93). Genes: Dgkq (PSOCRE_R10136, A0A7K9XMQ1)
  1,2-di-(9Z-octadecenoyl)-sn-glycerol + ATP = 1,2-di-(9Z-octadecenoyl)-sn-glycero-3-phosphate + ADP + H(+) [RHEA:40327]
  a 1,2-diacyl-sn-glycerol + ATP = a 1,2-diacyl-sn-glycero-3-phosphate + ADP + H(+) [RHEA:10272]
  1-octadecanoyl-2-(5Z,8Z,11Z,14Z-eicosatetraenoyl)-sn-glycerol + ATP = 1-octadecanoyl-2-(5Z,8Z,11Z,14Z-eicosatetraenoyl)-sn-glycero-3-phosphate + ADP + H(+) [RHEA:40323]
  a 1-O-alkyl-sn-glycerol + ATP = a 1-O-alkyl-sn-glycero-3-phosphate + ADP + H(+) [RHEA:16937]
  1-O-alkyl-2-acyl-sn-glycerol + ATP = 1-O-alkyl-2-acyl-sn-glycero-3-phosphate + ADP + H(+) [RHEA:44072]
  1-O-hexadecyl-2-acetyl-sn-glycerol + ATP = 1-O-hexadecyl-2-acetyl-sn-glycero-3-phosphate + ADP + H(+) [RHEA:41676]
  1-O-hexadecyl-sn-glycerol + ATP = 1-O-hexadecyl-sn-glycero-3-phosphate + ADP + H(+) [RHEA:41672]
Member: diacylglycerol kinase (ATP) (EC 2.7.1.107). Genes: Dgkb (PSOCRE_R09393, A0A7K9X4Y7)
  1,2-di-(9Z-octadecenoyl)-sn-glycerol + ATP = 1,2-di-(9Z-octadecenoyl)-sn-glycero-3-phosphate + ADP + H(+) [RHEA:40327]
  a 1,2-diacyl-sn-glycerol + ATP = a 1,2-diacyl-sn-glycero-3-phosphate + ADP + H(+) [RHEA:10272]
  1-octadecanoyl-2-(5Z,8Z,11Z,14Z-eicosatetraenoyl)-sn-glycerol + ATP = 1-octadecanoyl-2-(5Z,8Z,11Z,14Z-eicosatetraenoyl)-sn-glycero-3-phosphate + ADP + H(+) [RHEA:40323]
  1,2-didecanoyl-sn-glycerol + ATP = 1,2-didecanoyl-sn-glycero-3-phosphate + ADP + H(+) [RHEA:43428]

Pathway: glycerolipid metabolism (lipid metabolism) in Psophia crepitans.
